Carboxyterminal post-translational modifications of tubulin

Organism: Dictyostelium discoideum
Source: Reactome R-DDI-8955332; GO: post-translational protein modification (GO:0043687)

Inferred computationally, by protein orthology, from the curated human pathway; names of forms and residue numbers follow that pathway's proteins.

PMID: 25468068, 25957412, 17360631

Parent pathway: Post-translational protein modification

Steps:

Reaction 1: TTLL3, TTLL8, TTLL10 polyglycylate tubulin
L-glycine + Microtubule + ATP => Pi + Polyglycylated microtubule + ADP
Location: cytosol
Enzyme or catalyst: TTLL3,TTLL8,TTLL10, protein-glycine ligase activity (EC 6.3.2)
Where:
  L-glycine = glycine zwitterion
  Microtubule = complex of 13 Microtubule protofilament
  Polyglycylated microtubule = complex of 12 Microtubule protofilament, Polyglycylated microtubule protofilament
  TTLL3,TTLL8,TTLL10 = any of TTLL3 (DDB_G0281541), TTLL8 (DDB_G0281541)
PMID: 19531357, 19427864, 18331838, 19524510

Genes (1): DDB_G0281541